Organism: Peptacetobacter hominis. Proteins placed by automatic annotation (unreviewed entries).

Other members. Genes: lspA (EXD82_05720, A0A544QVI8)

Pathway: lipoprotein biosynthesis (signal peptide cleavage) (protein modification) in Peptacetobacter hominis.
